Glycine biosynthesis in Bartonella clarridgeiae 73

Class: Amino-acid biosynthesis. Proteins placed by automatic annotation (unreviewed entries).

Sub-pathway: glycine from L-serine
Step 1 of 1: glycine hydroxymethyltransferase (EC 2.1.2.1). Genes: glyA (BARCL_0828, E6YI21)
  (6R)-5,10-methylene-5,6,7,8-tetrahydrofolate + glycine + H2O = (6S)-5,6,7,8-tetrahydrofolate + L-serine [RHEA:15481]
